L-histidine biosynthesis in Pseudoalteromonas caenipelagi

Class: Amino-acid biosynthesis. Proteins placed by automatic annotation (unreviewed entries).

Sub-pathway: L-histidine from 5-phospho-alpha-D-ribose 1-diphosphate
Step 1 of 9: ATP phosphoribosyltransferase (EC 2.4.2.17). Genes: hisG (HG263_06475, A0A849VA88)
  1-(5-phospho-beta-D-ribosyl)-ATP + diphosphate = 5-phospho-alpha-D-ribose 1-diphosphate + ATP [RHEA:18473]
Step 3 of 9: phosphoribosyl-AMP cyclohydrolase (EC 3.5.4.19); phosphoribosyl-ATP diphosphatase (EC 3.6.1.31). Genes: hisI (HG263_06440, A0A849V9B2)
  1-(5-phospho-beta-D-ribosyl)-5'-AMP + H2O = 1-(5-phospho-beta-D-ribosyl)-5-[(5-phospho-beta-D-ribosylamino)methylideneamino]imidazole-4-carboxamide [RHEA:20049]
  1-(5-phospho-beta-D-ribosyl)-ATP + H2O = 1-(5-phospho-beta-D-ribosyl)-5'-AMP + diphosphate + H(+) [RHEA:22828]
Step 4 of 9: 1-(5-phosphoribosyl)-5-[(5-phosphoribosylamino)methylideneamino]imidazole-4-carboxamide isomerase (EC 5.3.1.16). Genes: hisA (HG263_06450, A0A849VEQ1)
  1-(5-phospho-beta-D-ribosyl)-5-[(5-phospho-beta-D-ribosylamino)methylideneamino]imidazole-4-carboxamide = 5-[(5-phospho-1-deoxy-D-ribulos-1-ylimino)methylamino]-1-(5-phospho-beta-D-ribosyl)imidazole-4-carboxamide [RHEA:15469]
Step 5 of 9: imidazole glycerol-phosphate synthase (EC 4.3.2.10). Genes: hisF (HG263_06445, A0A849VBM1)
  5-[(5-phospho-1-deoxy-D-ribulos-1-ylimino)methylamino]-1-(5-phospho-beta-D-ribosyl)imidazole-4-carboxamide + L-glutamine = D-erythro-1-(imidazol-4-yl)glycerol 3-phosphate + 5-amino-1-(5-phospho-beta-D-ribosyl)imidazole-4-carboxamide + L-glutamate + H(+) [RHEA:24793]
Step 5 of 9: imidazole glycerol-phosphate synthase (EC 4.3.2.10); glutaminase (EC 3.5.1.2). Genes: hisH (HG263_06455, A0A849V9Y7)
  5-[(5-phospho-1-deoxy-D-ribulos-1-ylimino)methylamino]-1-(5-phospho-beta-D-ribosyl)imidazole-4-carboxamide + L-glutamine = D-erythro-1-(imidazol-4-yl)glycerol 3-phosphate + 5-amino-1-(5-phospho-beta-D-ribosyl)imidazole-4-carboxamide + L-glutamate + H(+) [RHEA:24793]
  L-glutamine + H2O = L-glutamate + NH4(+) [RHEA:15889]
Step 6 of 9: imidazoleglycerol-phosphate dehydratase (EC 4.2.1.19); histidinol-phosphatase (EC 3.1.3.15). Genes: hisB (HG263_06460, A0A849VC93)
  D-erythro-1-(imidazol-4-yl)glycerol 3-phosphate = 3-(imidazol-4-yl)-2-oxopropyl phosphate + H2O [RHEA:11040]
  L-histidinol phosphate + H2O = L-histidinol + phosphate [RHEA:14465]
Step 7 of 9: histidinol-phosphate transaminase (EC 2.6.1.9). Genes: hisC (HG263_06465, A0A849VE18)
  L-histidinol phosphate + 2-oxoglutarate = 3-(imidazol-4-yl)-2-oxopropyl phosphate + L-glutamate [RHEA:23744]
Step 9 of 9: histidinol dehydrogenase (EC 1.1.1.23). Genes: hisD (HG263_06470, A0A849VB21)
  L-histidinol + 2 NAD(+) + H2O = L-histidine + 2 NADH + 3 H(+) [RHEA:20641]
